Gluconeogenesis in Tenacibaculum piscium

Class: Carbohydrate biosynthesis. Proteins placed by automatic annotation (unreviewed entries).

Member: glucose-6-phosphate isomerase (EC 5.3.1.9). Genes: pgi (TNO020_70125, A0A2H1YKT9)
  alpha-D-glucose 6-phosphate = beta-D-fructose 6-phosphate [RHEA:11816]
Member: triose-phosphate isomerase (EC 5.3.1.1). Genes: tpiA (TNO020_440004, A0A2H1YIA2)
  D-glyceraldehyde 3-phosphate = dihydroxyacetone phosphate [RHEA:18585]
Member: phosphoenolpyruvate carboxykinase (ATP) (EC 4.1.1.49). Genes: pckA (TNO020_440142, A0A2H1YIP0)
  oxaloacetate + ATP = phosphoenolpyruvate + ADP + CO2 [RHEA:18617]
